A KEGG organism pathway
Organism: Streptomyces aureoverticillatus (Prokaryotes > Bacteria > Actinomycetota > Streptomyces)
Derived from the reference map by orthology, which does not show that the pathway is active here.

Interactions and regulation (reference wiring, genes placed by orthology):
  ptsP activates G3H79_08450 [ptsH] by phosphorylation.
  G3H79_08450 [ptsH] activates G3H79_31895 [crr], G3H79_23280 [nagE]/G3H79_23285 [nagE], the complex of G3H79_33515 [ulaA] + G3H79_33510 [ulaC] and G3H79_22555 [manP] by phosphorylation.
  G3H79_31895 [crr] is linked to D-Glucose 6-phosphate (relation type not given).
  G3H79_23280 [nagE]/G3H79_23285 [nagE] is linked to N-Acetyl-D-glucosamine 6-phosphate (relation type not given).
  G3H79_31895 [crr] is linked to Maltose 6'-phosphate/D-Glucose 6-phosphate (relation type not given).
  G3H79_31895 [crr] is linked to Arbutin 6-phosphate/Salicin 6-phosphate/6-Phospho-beta-D-glucosyl-(1,4)-D-glucose (relation type not given).
  G3H79_31895 [crr] is linked to N-Acetylmuramic acid 6-phosphate (relation type not given).
  G3H79_31895 [crr] is linked to alpha,alpha'-Trehalose 6-phosphate (relation type not given).
  G3H79_22555 [manP] activates D-Mannose 6-phosphate by phosphorylation.
  The complex of G3H79_33515 [ulaA] + G3H79_33510 [ulaC] is linked to L-Ascorbate 6-phosphate (relation type not given).
  G3H79_08450 [ptsH] activates G3H79_21465 [fruA] by phosphorylation.
  D-Glucose is linked to G3H79_31895 [crr] (relation type not given).
  pfkB is linked to beta-D-Fructose 1,6-bisphosphate (relation type not given).
  N-Acetyl-D-glucosamine is linked to G3H79_23280 [nagE]/G3H79_23285 [nagE] (relation type not given).
  Maltose/D-Glucose is linked to G3H79_31895 [crr] (relation type not given).
  Arbutin/Salicin/Cellobiose is linked to G3H79_31895 [crr] (relation type not given).
  alpha,alpha-Trehalose is linked to G3H79_31895 [crr] (relation type not given).
  N-Acetylmuramate is linked to G3H79_31895 [crr] (relation type not given).
  D-Mannose activates G3H79_22555 [manP] by phosphorylation.
  Ascorbate is linked to the complex of G3H79_33515 [ulaA] + G3H79_33510 [ulaC] (relation type not given).

Genes:
  pfkB (G3H79_21460): 1-phosphofructokinase [K00882; EC 2.7.1.56]
  G3H79_21465: PTS transporter subunit EIIA [K02770; EC 2.7.1.202]
  G3H79_31895: PTS glucose transporter subunit IIA [K02777; EC 2.7.1.-]
  G3H79_08450: HPr family phosphocarrier protein [K02784]
  G3H79_23280: PTS transporter subunit EIIC [K02804; EC 2.7.1.193]
  G3H79_23285: PTS transporter subunit EIIC [K02804; EC 2.7.1.193]
  G3H79_33510: PTS transporter subunit EIIA [K02821; EC 2.7.1.194]
  G3H79_33515: PTS ascorbate transporter subunit IIC [K03475]
  ptsP (G3H79_31890): phosphoenolpyruvate--protein phosphotransferase [K08483; EC 2.7.3.9]
  G3H79_22555: PTS transporter subunit EIIA [K25814; EC 2.7.1.191]

The pathway described above: Phosphotransferase system (PTS) - Streptomyces aureoverticillatus
KEGG pathway saov02060
Class: Environmental Information Processing > Membrane transport
